EMBL GEMs Agrobacterium vitis S4: Methylglyoxal Metabolism
Organism: Agrobacterium vitis S4
5 reactions and 11 genes.
The model file names no subsystems; reactions are grouped by the subsystem or pathway that their identifiers have in BiGG, VMH, KEGG or MetaCyc, so a group may be only a fragment of its pathway.

- Dihydroxyacetone phosphate => Methylglyoxal + Phosphate in the cytosol. Methylglyoxal synthase (EC 4.2.3.3), encoded by WP_012654682.1 or WP_041696377.1 (can also be spontaneous).
- H+ + Methylglyoxal + Nicotinamide adenine dinucleotide phosphate - reduced => Acetol + Nicotinamide adenine dinucleotide phosphate in the cytosol. Aldose reductase (methylglyoxal) (EC 1.1.1.-), encoded by WP_012653573.1 or WP_015916136.1 or WP_015916439.1 or WP_015917471.1.
- H+ + Methylglyoxal + Nicotinamide adenine dinucleotide - reduced => D-Lactaldehyde + Nicotinamide adenine dinucleotide in the cytosol. D-Lactaldehyde:NAD+ 1-oxidoreductase (EC 1.1.1.79), encoded by WP_012654353.1.
- Reduced glutathione + Methylglyoxal => (R)-S-Lactoylglutathione in the cytosol. Lactoylglutathione lyase (EC 4.4.1.5), encoded by WP_015916055.1 or WP_041698016.1.
- H2O + (R)-S-Lactoylglutathione => Reduced glutathione + H+ + D-Lactate in the cytosol. Hydroxyacylglutathione hydrolase (EC 3.1.2.6), encoded by WP_015916683.1 or WP_041696407.1.